Pathway: Fatty acid biosynthesis - Prunus avium (sweet cherry)
KEGG pathway pavi00061
Organism: Prunus avium (sweet cherry) (Eukaryotes > Plants > Eudicots > Rose family)
Genes are placed on KEGG's reference pathway by orthology. The organism may not use every step.
Class: Metabolism > Lipid metabolism

## Fatty acid biosynthesis, elongation (module M00083, complete in this genome)
Step 1: Acetyl-[acyl-carrier protein] + Malonyl-[acyl-carrier protein] => Acetoacetyl-[acp]. Acetyl-[acyl-carrier protein] + Malonyl-[acyl-carrier protein] <=> Acetoacetyl-[acp] + CO2 + Acyl-carrier protein (R04355, EC 2.3.1.179). Catalysed by 3-oxoacyl-[acyl-carrier-protein] synthase II: 110749217, 110764819, 110771735, 110772435, KASI (110774048).
Step 2: Acetoacetyl-[acp] <=> (3R)-3-Hydroxybutanoyl-[acyl-carrier protein]. (3R)-3-Hydroxybutanoyl-[acyl-carrier protein] + NADP+ <=> Acetoacetyl-[acp] + NADPH + H+ (R04533, EC 1.1.1.100). Catalysed by 3-oxoacyl-[acyl-carrier protein] reductase: 110753097, 110768057, 110771206, 110771825.
Step 3: (3R)-3-Hydroxybutanoyl-[acyl-carrier protein] <=> But-2-enoyl-[acyl-carrier protein]. (3R)-3-Hydroxybutanoyl-[acyl-carrier protein] <=> But-2-enoyl-[acyl-carrier protein] + H2O (R04428, EC 4.2.1.59). Catalysed by 3-hydroxyacyl-[acyl-carrier-protein] dehydratase: 110767044, 110774268.
Step 4: But-2-enoyl-[acyl-carrier protein] <=> Butyryl-[acp]. Butyryl-[acp] + NAD+ <=> But-2-enoyl-[acyl-carrier protein] + NADH + H+ (R04429, EC 1.3.1.9). Catalysed by enoyl-[acyl-carrier protein] reductase I: 110770733, 110770952. Alternatively: Butyryl-[acp] + NADP+ <=> But-2-enoyl-[acyl-carrier protein] + NADPH + H+ (R04430, EC 1.3.1.10, 1.3.1.-). Catalysed by enoyl-[acyl-carrier protein] reductase I: 110770733, 110770952; mitochondrial enoyl-[acyl-carrier protein] reductase / trans-2-enoyl-CoA reductase: 110752808.
Step 5: Butyryl-[acp] + Malonyl-[acyl-carrier protein] => 3-Oxohexanoyl-[acp]. Butyryl-[acp] + Malonyl-[acyl-carrier protein] <=> 3-Oxohexanoyl-[acp] + CO2 + Acyl-carrier protein (R04952, EC 2.3.1.179). Catalysed by 3-oxoacyl-[acyl-carrier-protein] synthase II: 110749217, 110764819, 110771735, 110772435, KASI.
Step 6: 3-Oxohexanoyl-[acp] <=> (3R)-3-Hydroxyhexanoyl-[acyl-carrier protein]. (3R)-3-Hydroxyhexanoyl-[acyl-carrier protein] + NADP+ <=> 3-Oxohexanoyl-[acp] + NADPH + H+ (R04953, EC 1.1.1.100). Catalysed by 3-oxoacyl-[acyl-carrier protein] reductase: 110753097, 110768057, 110771206, 110771825.
Step 7: (3R)-3-Hydroxyhexanoyl-[acyl-carrier protein] <=> trans-Hex-2-enoyl-[acp]. (3R)-3-Hydroxyhexanoyl-[acyl-carrier protein] <=> trans-Hex-2-enoyl-[acp] + H2O (R04954, EC 4.2.1.59). Catalysed by 3-hydroxyacyl-[acyl-carrier-protein] dehydratase: 110767044, 110774268.
Step 8: trans-Hex-2-enoyl-[acp] <=> Hexanoyl-[acp]. Hexanoyl-[acp] + NAD+ <=> trans-Hex-2-enoyl-[acp] + NADH + H+ (R04955, EC 1.3.1.9). Catalysed by enoyl-[acyl-carrier protein] reductase I: 110770733, 110770952. Alternatively: Hexanoyl-[acp] + NADP+ <=> trans-Hex-2-enoyl-[acp] + NADPH + H+ (R04956, EC 1.3.1.10, 1.3.1.-). Catalysed by enoyl-[acyl-carrier protein] reductase I: 110770733, 110770952; mitochondrial enoyl-[acyl-carrier protein] reductase / trans-2-enoyl-CoA reductase: 110752808.
Step 9: Hexanoyl-[acp] + Malonyl-[acyl-carrier protein] => 3-Oxooctanoyl-[acp]. Hexanoyl-[acp] + Malonyl-[acyl-carrier protein] <=> 3-Oxooctanoyl-[acp] + CO2 + Acyl-carrier protein (R04957, EC 2.3.1.179). Catalysed by 3-oxoacyl-[acyl-carrier-protein] synthase II: 110749217, 110764819, 110771735, 110772435, KASI.
Step 10: 3-Oxooctanoyl-[acp] <=> (3R)-3-Hydroxyoctanoyl-[acyl-carrier protein]. (3R)-3-Hydroxyoctanoyl-[acyl-carrier protein] + NADP+ <=> 3-Oxooctanoyl-[acp] + NADPH + H+ (R04536, EC 1.1.1.100). Catalysed by 3-oxoacyl-[acyl-carrier protein] reductase: 110753097, 110768057, 110771206, 110771825.
Step 11: (3R)-3-Hydroxyoctanoyl-[acyl-carrier protein] <=> trans-Oct-2-enoyl-[acp]. (3R)-3-Hydroxyoctanoyl-[acyl-carrier protein] <=> trans-Oct-2-enoyl-[acp] + H2O (R04537, EC 4.2.1.59). Catalysed by 3-hydroxyacyl-[acyl-carrier-protein] dehydratase: 110767044, 110774268.
Step 12: trans-Oct-2-enoyl-[acp] <=> Octanoyl-[acp]. Octanoyl-[acp] + NAD+ <=> trans-Oct-2-enoyl-[acp] + NADH + H+ (R04958, EC 1.3.1.9). Catalysed by enoyl-[acyl-carrier protein] reductase I: 110770733, 110770952. Alternatively: Octanoyl-[acp] + NADP+ <=> trans-Oct-2-enoyl-[acp] + NADPH + H+ (R04959, EC 1.3.1.10, 1.3.1.-). Catalysed by enoyl-[acyl-carrier protein] reductase I: 110770733, 110770952; mitochondrial enoyl-[acyl-carrier protein] reductase / trans-2-enoyl-CoA reductase: 110752808.
Step 13: Octanoyl-[acp] + Malonyl-[acyl-carrier protein] => 3-Oxodecanoyl-[acp]. Octanoyl-[acp] + Malonyl-[acyl-carrier protein] <=> 3-Oxodecanoyl-[acp] + CO2 + Acyl-carrier protein (R04960, EC 2.3.1.179). Catalysed by 3-oxoacyl-[acyl-carrier-protein] synthase II: 110749217, 110764819, 110771735, 110772435, KASI.
Step 14: 3-Oxodecanoyl-[acp] <=> (3R)-3-Hydroxydecanoyl-[acyl-carrier protein]. (3R)-3-Hydroxydecanoyl-[acyl-carrier protein] + NADP+ <=> 3-Oxodecanoyl-[acp] + NADPH (R04534, EC 1.1.1.100). Catalysed by 3-oxoacyl-[acyl-carrier protein] reductase: 110753097, 110768057, 110771206, 110771825.
Step 15: (3R)-3-Hydroxydecanoyl-[acyl-carrier protein] <=> trans-Dec-2-enoyl-[acp]. (3R)-3-Hydroxydecanoyl-[acyl-carrier protein] <=> trans-Dec-2-enoyl-[acp] + H2O (R04535, EC 4.2.1.59). Catalysed by 3-hydroxyacyl-[acyl-carrier-protein] dehydratase: 110767044, 110774268.
Step 16: trans-Dec-2-enoyl-[acp] <=> Decanoyl-[acp]. Decanoyl-[acp] + NAD+ <=> trans-Dec-2-enoyl-[acp] + NADH + H+ (R04961, EC 1.3.1.9). Catalysed by enoyl-[acyl-carrier protein] reductase I: 110770733, 110770952. Alternatively: Decanoyl-[acp] + NADP+ <=> trans-Dec-2-enoyl-[acp] + NADPH + H+ (R04962, EC 1.3.1.10, 1.3.1.-). Catalysed by enoyl-[acyl-carrier protein] reductase I: 110770733, 110770952; mitochondrial enoyl-[acyl-carrier protein] reductase / trans-2-enoyl-CoA reductase: 110752808.
Step 17: Decanoyl-[acp] + Malonyl-[acyl-carrier protein] => 3-Oxododecanoyl-[acp]. Decanoyl-[acp] + Malonyl-[acyl-carrier protein] <=> 3-Oxododecanoyl-[acp] + CO2 + Acyl-carrier protein (R04963, EC 2.3.1.179). Catalysed by 3-oxoacyl-[acyl-carrier-protein] synthase II: 110749217, 110764819, 110771735, 110772435, KASI.
Step 18: 3-Oxododecanoyl-[acp] <=> (3R)-3-Hydroxydodecanoyl-[acyl-carrier protein]. (3R)-3-Hydroxydodecanoyl-[acyl-carrier protein] + NADP+ <=> 3-Oxododecanoyl-[acp] + NADPH + H+ (R04964, EC 1.1.1.100). Catalysed by 3-oxoacyl-[acyl-carrier protein] reductase: 110753097, 110768057, 110771206, 110771825.
Step 19: (3R)-3-Hydroxydodecanoyl-[acyl-carrier protein] <=> trans-Dodec-2-enoyl-[acp]. (3R)-3-Hydroxydodecanoyl-[acyl-carrier protein] <=> trans-Dodec-2-enoyl-[acp] + H2O (R04965, EC 4.2.1.59). Catalysed by 3-hydroxyacyl-[acyl-carrier-protein] dehydratase: 110767044, 110774268.
Step 20: trans-Dodec-2-enoyl-[acp] <=> Dodecanoyl-[acyl-carrier protein]. Dodecanoyl-[acyl-carrier protein] + NAD+ <=> trans-Dodec-2-enoyl-[acp] + NADH + H+ (R04724, EC 1.3.1.9). Catalysed by enoyl-[acyl-carrier protein] reductase I: 110770733, 110770952. Alternatively: Dodecanoyl-[acyl-carrier protein] + NADP+ <=> trans-Dodec-2-enoyl-[acp] + NADPH + H+ (R04725, EC 1.3.1.10, 1.3.1.-). Catalysed by enoyl-[acyl-carrier protein] reductase I: 110770733, 110770952; mitochondrial enoyl-[acyl-carrier protein] reductase / trans-2-enoyl-CoA reductase: 110752808.
Step 21: Dodecanoyl-[acyl-carrier protein] + Malonyl-[acyl-carrier protein] => 3-Oxotetradecanoyl-[acp]. Dodecanoyl-[acyl-carrier protein] + Malonyl-[acyl-carrier protein] <=> 3-Oxotetradecanoyl-[acp] + CO2 + Acyl-carrier protein (R04726, EC 2.3.1.179). Catalysed by 3-oxoacyl-[acyl-carrier-protein] synthase II: 110749217, 110764819, 110771735, 110772435, KASI.
Step 22: 3-Oxotetradecanoyl-[acp] <=> (3R)-3-Hydroxytetradecanoyl-[acyl-carrier protein]. (3R)-3-Hydroxytetradecanoyl-[acyl-carrier protein] + NADP+ <=> 3-Oxotetradecanoyl-[acp] + NADPH + H+ (R04566, EC 1.1.1.100). Catalysed by 3-oxoacyl-[acyl-carrier protein] reductase: 110753097, 110768057, 110771206, 110771825.
Step 23: (3R)-3-Hydroxytetradecanoyl-[acyl-carrier protein] <=> trans-Tetradec-2-enoyl-[acp]. (3R)-3-Hydroxytetradecanoyl-[acyl-carrier protein] <=> trans-Tetradec-2-enoyl-[acp] + H2O (R04568, EC 4.2.1.59). Catalysed by 3-hydroxyacyl-[acyl-carrier-protein] dehydratase: 110767044, 110774268.
Step 24: trans-Tetradec-2-enoyl-[acp] <=> Tetradecanoyl-[acp]. Tetradecanoyl-[acp] + NAD+ <=> trans-Tetradec-2-enoyl-[acp] + NADH + H+ (R04966, EC 1.3.1.9). Catalysed by enoyl-[acyl-carrier protein] reductase I: 110770733, 110770952. Alternatively: Tetradecanoyl-[acp] + NADP+ <=> trans-Tetradec-2-enoyl-[acp] + NADPH + H+ (R04967, EC 1.3.1.10, 1.3.1.-). Catalysed by enoyl-[acyl-carrier protein] reductase I: 110770733, 110770952; mitochondrial enoyl-[acyl-carrier protein] reductase / trans-2-enoyl-CoA reductase: 110752808.
Step 25: Tetradecanoyl-[acp] + Malonyl-[acyl-carrier protein] => 3-Oxohexadecanoyl-[acp]. Tetradecanoyl-[acp] + Malonyl-[acyl-carrier protein] <=> 3-Oxohexadecanoyl-[acp] + CO2 + Acyl-carrier protein (R04968, EC 2.3.1.179). Catalysed by 3-oxoacyl-[acyl-carrier-protein] synthase II: 110749217, 110764819, 110771735, 110772435, KASI.
Step 26: 3-Oxohexadecanoyl-[acp] <=> (3R)-3-Hydroxypalmitoyl-[acyl-carrier protein]. (3R)-3-Hydroxypalmitoyl-[acyl-carrier protein] + NADP+ <=> 3-Oxohexadecanoyl-[acp] + NADPH + H+ (R04543, EC 1.1.1.100). Catalysed by 3-oxoacyl-[acyl-carrier protein] reductase: 110753097, 110768057, 110771206, 110771825.
Step 27: (3R)-3-Hydroxypalmitoyl-[acyl-carrier protein] <=> trans-Hexadec-2-enoyl-[acp]. (3R)-3-Hydroxypalmitoyl-[acyl-carrier protein] <=> trans-Hexadec-2-enoyl-[acp] + H2O (R04544, EC 4.2.1.59). Catalysed by 3-hydroxyacyl-[acyl-carrier-protein] dehydratase: 110767044, 110774268.
Step 28: trans-Hexadec-2-enoyl-[acp] <=> Hexadecanoyl-[acp]. Hexadecanoyl-[acp] + NAD+ <=> trans-Hexadec-2-enoyl-[acp] + NADH + H+ (R04969, EC 1.3.1.9). Catalysed by enoyl-[acyl-carrier protein] reductase I: 110770733, 110770952. Alternatively: Hexadecanoyl-[acp] + NADP+ <=> trans-Hexadec-2-enoyl-[acp] + NADPH + H+ (R04970, EC 1.3.1.10, 1.3.1.-). Catalysed by enoyl-[acyl-carrier protein] reductase I: 110770733, 110770952; mitochondrial enoyl-[acyl-carrier protein] reductase / trans-2-enoyl-CoA reductase: 110752808.

## Fatty acid biosynthesis, initiation (module M00082, complete in this genome)
Step 1: Acetyl-CoA <=> Malonyl-CoA. ATP + Acetyl-CoA + HCO3- <=> ADP + Orthophosphate + Malonyl-CoA (R00742, EC 6.4.1.2). Catalysed by acetyl-CoA carboxylase, biotin carboxylase subunit: 110744422, 110766196; acetyl-CoA carboxylase carboxyl transferase subunit alpha: CAC3 (110757328), 110759327; acetyl-CoA carboxylase biotin carboxyl carrier protein: 110750375, CAC1 (110770320); acetyl-CoA carboxylase / biotin carboxylase 1: 110753236.
Step 2: Malonyl-CoA => Malonyl-[acyl-carrier protein]. Malonyl-CoA + Acyl-carrier protein <=> CoA + Malonyl-[acyl-carrier protein] (R01626, EC 2.3.1.39). Catalysed by [acyl-carrier-protein] S-malonyltransferase: EMB3147 (110753882).
Step 3: From the substrate of step 1: Acetyl-CoA => Acetyl-[acyl-carrier protein]. Reaction R01624. No gene is listed for this step.
Step 4: Acetyl-[acyl-carrier protein] + Malonyl-[acyl-carrier protein] => Acetoacetyl-[acp]. Reaction R04355 (110749217, 110764819, 110771735, 110772435, KASI), as in step 1 of module M00083.
- Alternative to steps 3-4: Acetyl-CoA + Malonyl-[acyl-carrier protein] => Acetoacetyl-[acp]. Acetyl-CoA + Malonyl-[acyl-carrier protein] <=> Acetoacetyl-[acp] + CoA + CO2 (R10707, EC 2.3.1.180). Catalysed by 3-oxoacyl-[acyl-carrier-protein] synthase III: 110753665.

## Further reactions
- Hexadecanoic acid => Palmitoyl-CoA. ATP + Hexadecanoic acid + CoA <=> AMP + Palmitoyl-CoA + Diphosphate (R01280, EC 6.2.1.3). Catalysed by long-chain-fatty-acid---CoA ligase: LACS8 (110749946), LACS9 (110750581), 110754781, 110754782, 110755728, 110759650, 110760616, LACS2 (110773637), 110774145, 110774281.
- Acyl-[acyl-carrier protein] + Malonyl-[acyl-carrier protein] => 3-Oxoacyl-[acyl-carrier protein]. Acyl-[acyl-carrier protein] + Malonyl-[acyl-carrier protein] <=> 3-Oxoacyl-[acyl-carrier protein] + CO2 + Acyl-carrier protein (R02768, EC 2.3.1.179). Catalysed by 3-oxoacyl-[acyl-carrier-protein] synthase II: 110749217, 110764819, 110771735, 110772435, KASI.
- 3-Oxoacyl-[acyl-carrier protein] <=> (3R)-3-Hydroxyacyl-[acyl-carrier protein]. (3R)-3-Hydroxyacyl-[acyl-carrier protein] + NADP+ <=> 3-Oxoacyl-[acyl-carrier protein] + NADPH + H+ (R02767, EC 1.1.1.100). Catalysed by 3-oxoacyl-[acyl-carrier protein] reductase: 110753097, 110768057, 110771206, 110771825.
- (3R)-3-Hydroxyacyl-[acyl-carrier protein] <=> trans-2,3-Dehydroacyl-[acyl-carrier protein]. (3R)-3-Hydroxyacyl-[acyl-carrier protein] <=> trans-2,3-Dehydroacyl-[acyl-carrier protein] + H2O (R10208, EC 4.2.1.59). Catalysed by 3-hydroxyacyl-[acyl-carrier-protein] dehydratase: 110767044, 110774268.
- trans-2,3-Dehydroacyl-[acyl-carrier protein] <=> Acyl-[acyl-carrier protein]. Acyl-[acyl-carrier protein] + NAD+ <=> trans-2,3-Dehydroacyl-[acyl-carrier protein] + NADH + H+ (R01403, EC 1.3.1.9). Catalysed by enoyl-[acyl-carrier protein] reductase I: 110770733, 110770952.
- trans-2,3-Dehydroacyl-[acyl-carrier protein] <=> Acyl-[acyl-carrier protein]. Acyl-[acyl-carrier protein] + NADP+ <=> trans-2,3-Dehydroacyl-[acyl-carrier protein] + NADPH + H+ (R01404, EC 1.3.1.10, 1.3.1.-). Catalysed by enoyl-[acyl-carrier protein] reductase I: 110770733, 110770952; mitochondrial enoyl-[acyl-carrier protein] reductase / trans-2-enoyl-CoA reductase: 110752808.
- Hexadecanoyl-[acp] + Malonyl-[acyl-carrier protein] => 3-Oxostearoyl-[acp]. Hexadecanoyl-[acp] + Malonyl-[acyl-carrier protein] <=> 3-Oxostearoyl-[acp] + Acyl-carrier protein + CO2 (R07762, EC 2.3.1.179). Catalysed by 3-oxoacyl-[acyl-carrier-protein] synthase II: 110749217, 110764819, 110771735, 110772435, KASI.
- 3-Oxostearoyl-[acp] <=> (3R)-3-Hydroxyoctadecanoyl-[acyl-carrier protein]. 3-Oxostearoyl-[acp] + NADPH + H+ <=> (3R)-3-Hydroxyoctadecanoyl-[acyl-carrier protein] + NADP+ (R07763, EC 1.1.1.100). Catalysed by 3-oxoacyl-[acyl-carrier protein] reductase: 110753097, 110768057, 110771206, 110771825.
- (3R)-3-Hydroxyoctadecanoyl-[acyl-carrier protein] <=> (2E)-Octadecenoyl-[acp]. (3R)-3-Hydroxyoctadecanoyl-[acyl-carrier protein] <=> (2E)-Octadecenoyl-[acp] + H2O (R07764, EC 2.3.1.-, 4.2.1.-). Catalysed by 3-hydroxyacyl-[acyl-carrier-protein] dehydratase: 110767044, 110774268.
- (2E)-Octadecenoyl-[acp] <=> Octadecanoyl-[acyl-carrier protein]. (2E)-Octadecenoyl-[acp] + NADH + H+ <=> Octadecanoyl-[acyl-carrier protein] + NAD+ (R07765, EC 1.3.1.9). Catalysed by enoyl-[acyl-carrier protein] reductase I: 110770733, 110770952.
- Octadecanoyl-[acyl-carrier protein] => Oleoyl-[acyl-carrier protein]. Octadecanoyl-[acyl-carrier protein] + 2 Reduced ferredoxin + Oxygen + 2 H+ <=> Oleoyl-[acyl-carrier protein] + 2 Oxidized ferredoxin + 2 H2O (R03370, EC 1.14.19.2). Catalysed by acyl-[acyl-carrier protein] desaturase: 110768220, 110769768, 110770344, FTM1 (110773437).
- Oleoyl-[acyl-carrier protein] => (9Z)-Octadecenoic acid. Oleoyl-[acyl-carrier protein] + H2O <=> Acyl-carrier protein + (9Z)-Octadecenoic acid (R02814, EC 3.1.2.14). Catalysed by fatty acyl-ACP thioesterase A: FATA (110756963).
- Octadecanoyl-[acyl-carrier protein] => Octadecanoic acid. Octadecanoyl-[acyl-carrier protein] + H2O <=> Acyl-carrier protein + Octadecanoic acid (R08163, EC 3.1.2.14). Catalysed by fatty acyl-ACP thioesterase A: FATA.
- Octanoyl-[acp] => Octanoic acid. Octanoyl-[acp] + H2O <=> Acyl-carrier protein + Octanoic acid (R08157, EC 3.1.2.21). Catalysed by fatty acyl-ACP thioesterase B: 110760089, 110760376, FATB (110771268).
- Decanoyl-[acp] => Decanoic acid. Decanoyl-[acp] + H2O <=> Acyl-carrier protein + Decanoic acid (R08158, EC 3.1.2.21). Catalysed by fatty acyl-ACP thioesterase B: 110760089, 110760376, FATB.
- Dodecanoyl-[acyl-carrier protein] => Dodecanoic acid. Dodecanoyl-[acyl-carrier protein] + H2O <=> Acyl-carrier protein + Dodecanoic acid (R04014, EC 3.1.2.14, 3.1.2.21). Catalysed by fatty acyl-ACP thioesterase B: 110760089, 110760376, FATB.
- Tetradecanoyl-[acp] => Tetradecanoic acid. Tetradecanoyl-[acp] + H2O <=> Acyl-carrier protein + Tetradecanoic acid (R08159, EC 3.1.2.14). Catalysed by fatty acyl-ACP thioesterase B: 110760089, 110760376, FATB.
- Hexadecanoyl-[acp] => Hexadecanoic acid. Hexadecanoyl-[acp] + H2O <=> Acyl-carrier protein + Hexadecanoic acid (R01706, EC 3.1.2.14). Catalysed by fatty acyl-ACP thioesterase B: 110760089, 110760376, FATB.
- Hexadecanoyl-[acp] => Hexadecenoyl-[acyl-carrier protein]. Hexadecanoyl-[acp] + 2 Reduced ferredoxin + Oxygen + 2 H+ <=> Hexadecenoyl-[acyl-carrier protein] + 2 Oxidized ferredoxin + 2 H2O (R08161, EC 1.14.19.2). Catalysed by acyl-[acyl-carrier protein] desaturase: 110768220, 110769768, 110770344, FTM1.
- Hexadecenoyl-[acyl-carrier protein] => (9Z)-Hexadecenoic acid. Hexadecenoyl-[acyl-carrier protein] + H2O <=> Acyl-carrier protein + (9Z)-Hexadecenoic acid (R08162, EC 3.1.2.14). Catalysed by fatty acyl-ACP thioesterase A: FATA.
- Long-chain fatty acid => Long-chain acyl-CoA. ATP + Long-chain fatty acid + CoA <=> AMP + Diphosphate + Long-chain acyl-CoA (R00390, EC 6.2.1.3). Catalysed by long-chain-fatty-acid---CoA ligase: LACS8, LACS9, 110754781, 110754782, 110755728, 110759650, 110760616, LACS2, 110774145, 110774281.
- Malonate => Malonyl-CoA. ATP + Malonate + CoA <=> AMP + Diphosphate + Malonyl-CoA (R12300, EC 6.2.1.76, 6.2.1.-). Catalysed by malonyl-CoA/methylmalonyl-CoA synthetase: 110769490.
- Long-chain acyl-[acyl-carrier protein] => Long-chain fatty acid. Long-chain acyl-[acyl-carrier protein] + H2O <=> Acyl-carrier protein + Long-chain fatty acid (R12329, EC 3.1.2.14, 3.1.2.21). Catalysed by fatty acyl-ACP thioesterase B: 110760089, 110760376, FATB; fatty acyl-ACP thioesterase A: FATA.

## Other genes on the map
- 110748337: acyl carrier protein 1, mitochondrial-like [K03955]
- MTACP2 (110760423): acyl carrier protein 2, mitochondrial [K03955]
- MTACP3 (110768621): acyl carrier protein 3, mitochondrial isoform X1 [K03955]
- MTACP-1 (110769045): acyl carrier protein 1, mitochondrial [K03955]

## Modules complete in this genome
- beta-Oxidation, acyl-CoA synthesis (M00086)
- Fatty acid biosynthesis, initiation (M00082)
- Fatty acid biosynthesis, elongation (M00083)
